Protein translocation > chloroplast > thylakoid membrane Sec1 translocation system > component SecY1
Durio zibethinus, MapMan bin assignment (PLAZA 5.0)

Identifier: 23.1.5.2
Parent bin: Protein translocation > chloroplast > thylakoid membrane Sec1 translocation system

Genes assigned to this bin (1):
- Duzib168G1624
